Pyrimidine biosynthesis in Hyperthermus butylicus DSM 5456

Genome GCF_000015145.1 (Crenarchaeota); 8 of 10 orthologous groups present.

- PyrB, Asparta (COG0540; Hte carbamoyltransferase, catalytic subunit): HBUT_RS00570 (WP_011821302.1, 315 aa)
- AllB, Dihydroorotase (COG0044; EC 3.5.2.3): HBUT_RS00555 (WP_011821299.1, 424 aa)
- PyrD, Dihydroorotate dehydrogenase (COG0167; EC 1.3.5.2): HBUT_RS01375 (WP_011821450.1, 302 aa)
- PyrE, Orotate phosphoribosyltransferase (COG0461; EC 2.4.2.10): HBUT_RS00575 (WP_011821303.1, 201 aa)
- PyrF, Orotidine-5'-phosphate decarboxylase (COG0284; EC 4.1.1.23): HBUT_RS00580 (WP_011821304.1, 218 aa)
- PyrH, Uridylate kinase (COG0528; EC 2.7.4.22): HBUT_RS05415 (WP_011822199.1, 226 aa)
- Ndk, Nucleoside diphosphate kinase (COG0105; EC 2.7.4.6): HBUT_RS02850 (WP_011821727.1, 142 aa)
- PyrG, CTP synthase (UTP-ammonia lyase) (COG0504; EC 6.3.4.2): HBUT_RS00590 (WP_011821306.1, 535 aa)
Not found in this genome: PyrC (COG0418), Adk (COG0563)
